Isopentenyl diphosphate biosynthesis via DXP pathway in Erythrobacter litoralis

Class: Isoprenoid biosynthesis. Proteins placed by automatic annotation (unreviewed entries).

Sub-pathway: isopentenyl diphosphate from 1-deoxy-D-xylulose 5-phosphate
Step 1 of 6: 1-deoxy-D-xylulose-5-phosphate reductoisomerase (EC 1.1.1.267). Genes: dxr (EH32_05740, A0A074NLJ7)
  2-C-methyl-D-erythritol 4-phosphate + NADP(+) = 1-deoxy-D-xylulose 5-phosphate + NADPH + H(+) [RHEA:13717]
Step 3 of 6: 4-(cytidine 5'-diphospho)-2-C-methyl-D-erythritol kinase (EC 2.7.1.148). Genes: ispE (EH32_14530, A0A074MKS6)
  4-CDP-2-C-methyl-D-erythritol + ATP = 4-CDP-2-C-methyl-D-erythritol 2-phosphate + ADP + H(+) [RHEA:18437]
Step 4 of 6: 2-C-methyl-D-erythritol 2,4-cyclodiphosphate synthase (EC 4.6.1.12); 2-C-methyl-D-erythritol 4-phosphate cytidylyltransferase (EC 2.7.7.60). Genes: ispDF (EH32_07845, A0A074NMH2)
  4-CDP-2-C-methyl-D-erythritol 2-phosphate = 2-C-methyl-D-erythritol 2,4-cyclic diphosphate + CMP [RHEA:23864]
  2-C-methyl-D-erythritol 4-phosphate + CTP + H(+) = 4-CDP-2-C-methyl-D-erythritol + diphosphate [RHEA:13429]
Step 5 of 6: (E)-4-hydroxy-3-methylbut-2-enyl-diphosphate synthase (flavodoxin) (EC 1.17.7.3). Genes: ispG (EH32_00950, A0A074MC15)
  (2E)-4-hydroxy-3-methylbut-2-enyl diphosphate + oxidized [flavodoxin] + H2O + 2 H(+) = 2-C-methyl-D-erythritol 2,4-cyclic diphosphate + reduced [flavodoxin] [RHEA:43604]
Step 6 of 6: 4-hydroxy-3-methylbut-2-enyl diphosphate reductase (EC 1.17.7.4). Genes: ispH (EH32_11710, A0A074MKP4)
  dimethylallyl diphosphate + 2 oxidized [2Fe-2S]-[ferredoxin] + H2O = (2E)-4-hydroxy-3-methylbut-2-enyl diphosphate + 2 reduced [2Fe-2S]-[ferredoxin] + 2 H(+) [RHEA:24825]
  isopentenyl diphosphate + 2 oxidized [2Fe-2S]-[ferredoxin] + H2O = (2E)-4-hydroxy-3-methylbut-2-enyl diphosphate + 2 reduced [2Fe-2S]-[ferredoxin] + 2 H(+) [RHEA:24488]
